Protein translocation > nucleus > nucleocytoplasmic transport > nuclear pore complex (NPC) > linker subcomplex > scaffold nucleoporin (NUP88)
Chara braunii, MapMan bin assignment (PLAZA 5.0)

Identifier: 23.5.1.1.3.2
Parent bin: Protein translocation > nucleus > nucleocytoplasmic transport > nuclear pore complex (NPC) > linker subcomplex

Genes assigned to this bin (1):
- CBR_g22013
